PpGpp biosynthesis in Peptoniphilus harei ACS-146-V-Sch2b

Class: Purine metabolism. Proteins placed by automatic annotation (unreviewed entries).

Sub-pathway: ppGpp from GTP
Step 1 of 2: GTP diphosphokinase (EC 2.7.6.5). Genes: relA (HMPREF9286_0746, E4KZ28)
  GTP + ATP = guanosine 3'-diphosphate 5'-triphosphate + AMP [RHEA:22088]

Not placed at a step:
Other members. Genes: HMPREF9286_0655 (E4L0C7)
